Mannose type O-glycan biosynthesis - Natator depressus (flatback sea turtle)
KEGG pathway nds00515
Organism: Natator depressus (flatback sea turtle) (Eukaryotes > Animals > Reptiles > Testudines)
The steps and any description are KEGG's general ones. This genome's genes are matched to them by orthology.
Only part of this genome's gene assignments is listed here.
Class: Metabolism > Glycan biosynthesis and metabolism

Biosynthesis of mammalian O-mannosyl glycans is initiated by the transfer of mannose from mannose-P-Dol to serine or threonine residue, followed by extensions with N-acetylglucosamine (GlcNAc) and galactose (Gal) to generate core M1, M2 and M3 glycans. Core M1 and M2 glycans can then be further attached by fucose residues, sialic acid terminals and sulfatded glucuroinc acid terminals. Core M3 glycan is involved in the synthesis of alpha-dystroglycan, a heavily glycosylated protein found in muscle and brain tissues. Core M3 glycan contains a tandem repeat of ribitol 5-phosphate (Rbo5P) and -alpha3-GlcA-beta3-Xyl- repeating structures. Defects of genes encoding core glycans and modified core M3 glycans are associated with various congenital diseases, such as muscular dystrophies caused by reduced O-mannosylation of alpha-dystroglycan in skeletal muscles.

## O-glycan biosynthesis, mannose type (core M3) (module M00872, partly present)
Step 1: Dolichyl phosphate D-mannose + [Protein]-L-serine => (Man)1 (Ser/Thr)1. Dolichyl phosphate D-mannose + [Protein]-L-serine <=> Dolichyl phosphate + G13027 (R07620, EC 2.4.1.109). Catalysed by dolichyl-phosphate-mannose-protein mannosyltransferase: POMT2 (141989399), POMT1 (141999876).
Step 2: (Man)1 (Ser/Thr)1 => (GlcNAc)1 (Man)1 (Ser/Thr)1. UDP-N-acetyl-D-glucosamine + G13027 <=> UDP + G13087 (R11407, EC 2.4.1.312). Catalysed by protein O-mannose beta-1,4-N-acetylglucosaminyltransferase: POMGNT2 (141981665).
Step 3: (GlcNAc)1 (Man)1 (Ser/Thr)1 => O-mannose core M3. G13087 + UDP-N-acetyl-D-galactosamine <=> O-mannose core M3 + UDP (R12292, EC 2.4.1.313). Catalysed by beta-1,3-N-acetylgalactosaminyltransferase 2: B3GALNT2 (141985106).
Step 4: O-mannose core M3 => Phospho-core M3. O-mannose core M3 + ATP <=> Phospho-core M3 + ADP (R12293, EC 2.7.1.183). Catalysed by glycoprotein-mannosyl O6-kinase: POMK (141986146).
Step 5: New starting compound: CTP + D-Ribitol 5-phosphate => CDP-ribitol. Reaction R02921.
Step 6: CDP-ribitol + Phospho-core M3 => (GalNAc)1 (GlcNAc)1 (Man)1 (Rib-ol)1 (P)2 (Ser/Thr)1. Phospho-core M3 + CDP-ribitol <=> G13093 + CMP (R12294, EC 2.7.8.-). Catalysed by fukutin: FKTN (141987853).
Step 7: (GalNAc)1 (GlcNAc)1 (Man)1 (Rib-ol)1 (P)2 (Ser/Thr)1 => (GalNAc)1 (GlcNAc)1 (Man)1 (Rib-ol)2 (P)3 (Ser/Thr)1. G13093 + CDP-ribitol <=> G13094 + CMP (R12295, EC 2.7.8.-). Catalysed by fukutin-related protein: FKRP (141976657).
Step 8: (GalNAc)1 (GlcNAc)1 (Man)1 (Rib-ol)2 (P)3 (Ser/Thr)1 => (GalNAc)1 (GlcNAc)1 (Man)1 (Rib-ol)2 (Xyl)1 (P)3 (Ser/Thr)1. UDP-D-xylose + G13094 <=> UDP + G13095 (R12244, EC 2.4.2.61). Catalysed by alpha-dystroglycan beta1,4-xylosyltransferase: RXYLT1 (141980674).
Step 9: (GalNAc)1 (GlcNAc)1 (Man)1 (Rib-ol)2 (Xyl)1 (P)3 (Ser/Thr)1 => (GalNAc)1 (GlcA)1 (GlcNAc)1 (Man)1 (Rib-ol)2 (Xyl)1 (P)3 (Ser/Thr)1. G13095 + UDP-D-glucuronate <=> G13096 + UDP (R12296, EC 2.4.1.-). Catalysed by beta-1,4-glucuronyltransferase 1: B4GAT1 (141990525).
Step 10: (GalNAc)1 (GlcA)1 (GlcNAc)1 (Man)1 (Rib-ol)2 (Xyl)1 (P)3 (Ser/Thr)1 => (GalNAc)1 (GlcA)1 (GlcNAc)1 (Man)1 (Rib-ol)2 (Xyl)2 (P)3 (Ser/Thr)1. G13096 + UDP-D-xylose <=> G13097 + UDP (R12297, EC 2.4.2.-). Catalysed by glycosyltransferase-like protein LARGE: LARGE1 (141978925), LARGE2 (141989087).
Step 11: (GalNAc)1 (GlcA)1 (GlcNAc)1 (Man)1 (Rib-ol)2 (Xyl)2 (P)3 (Ser/Thr)1 => (GalNAc)1 (GlcA)2 (GlcNAc)1 (Man)1 (Rib-ol)2 (Xyl)2 (P)3 (Ser/Thr)1. G13097 + UDP-D-glucuronate <=> G13098 + UDP (R12298, EC 2.4.1.-). Catalysed by glycosyltransferase-like protein LARGE: LARGE1, LARGE2.

## Further reactions
- (Man)1 (Ser/Thr)1 => (GlcNAc)1 (Man)1 (Ser/Thr)1. UDP-N-acetyl-D-glucosamine + G13027 <=> UDP + G13026 (R07619, EC 2.4.1.-). Catalysed by beta-1,2-N-acetylglucosaminyltransferase: POMGNT1 (141992572).
- (GlcNAc)1 (Man)1 (Ser/Thr)1 => (GlcNAc)2 (Man)1 (Ser/Thr)1. UDP-N-acetyl-D-glucosamine + G13026 <=> UDP + G13028 (R07621, EC 2.4.1.-). Catalysed by mannosyl alpha-1,6-glycoprotein beta-1,6-N-acetyl-glucosaminyltransferase, isozyme B: MGAT5B (141998329).

## Other genes on the map
- ST3GAL3 (141992611): N-acetyllactosaminide alpha-2,3-sialyltransferase (sialyltransferase 6) [K00781; EC 2.4.3.6]
- FUT9 (141984767): 4-galactosyl-N-acetylglucosaminide 3-alpha-L-fucosyltransferase [K03663; EC 2.4.1.152]
- B4GALT1 (141987865): beta-1,4-galactosyltransferase 1 [K07966; EC 2.4.1.22, 2.4.1.90, 2.4.1.38, 2.4.1.-]
- B4GALT2 (141992607): beta-1,4-galactosyltransferase 2 [K07967; EC 2.4.1.22, 2.4.1.90, 2.4.1.38, 2.4.1.-]
- B3GAT2 (141984683): galactosylgalactosylxylosylprotein 3-beta-glucuronosyltransferase 2 [K10157; EC 2.4.1.135]
